Organism: Enterobacter cloacae. Proteins placed by automatic annotation (unreviewed entries).

Sub-pathway: 1,4-dihydroxy-2-naphthoate from chorismate
Step 1 of 7: isochorismate synthase (EC 5.4.4.2). Genes: menF (B3G3E3)
  chorismate = isochorismate [RHEA:18985]
Step 2 of 7: 2-succinyl-5-enolpyruvyl-6-hydroxy-3-cyclohexene-1-carboxylic-acid synthase (EC 2.2.1.9). Genes: menD (B3G3E4)
  isochorismate + 2-oxoglutarate + H(+) = 5-enolpyruvoyl-6-hydroxy-2-succinyl-cyclohex-3-ene-1-carboxylate + CO2 [RHEA:25593]
Step 3 of 7: 2-succinyl-6-hydroxy-2,4-cyclohexadiene-1-carboxylate synthase (EC 4.2.99.20). Genes: yfbB (B3G3E5)
  5-enolpyruvoyl-6-hydroxy-2-succinyl-cyclohex-3-ene-1-carboxylate = (1R,6R)-6-hydroxy-2-succinyl-cyclohexa-2,4-diene-1-carboxylate + pyruvate [RHEA:25597]
Step 4 of 7: o-succinylbenzoate synthase (EC 4.2.1.113). Genes: menC (B3G3E7)
  (1R,6R)-6-hydroxy-2-succinyl-cyclohexa-2,4-diene-1-carboxylate = 2-succinylbenzoate + H2O [RHEA:10196]
Step 6 of 7: 1,4-dihydroxy-2-naphthoyl-CoA synthase (EC 4.1.3.36). Genes: menB (B3G3E6)
  2-succinylbenzoyl-CoA + H(+) = 1,4-dihydroxy-2-naphthoyl-CoA + H2O [RHEA:26562]

Pathway: 1,4-dihydroxy-2-naphthoate biosynthesis (quinol/quinone metabolism) in Enterobacter cloacae.
